Carbohydrate-active enzymes of one genome, by CAZy family (locus or protein name [GenBank protein]).
Glycoside Hydrolases (GH) in 50 proteins; GlycosylTransferases (GT) in 26 proteins; Polysaccharide Lyases (PL) in 2 proteins; Carbohydrate Esterases (CE) in 4 proteins; Auxiliary Activitys (AA) in 1 proteins; Carbohydrate-Binding Modules (CBM) in 9 proteins

GH1
  IGM09_002314 [XUC70612.1]
  IGM09_001944 [XUC70247.1]
  IGM09_000254 [XUC68584.1]
  IGM09_000799 [XUC69124.1]
  IGM09_000234 [XUC68564.1]
  IGM09_001018 [XUC69326.1]
  IGM09_000235 [XUC68565.1]
  IGM09_001297 [XUC69602.1]
GH2
  IGM09_002049 [XUC70352.1]
GH3
  IGM09_001013 [XUC69321.1]
GH4
  IGM09_001185 [XUC69490.1]
GH13
  IGM09_001125 [XUC69430.1]
  IGM09_001293 [XUC69598.1]
  IGM09_001124 [XUC69429.1]
GH18
  IGM09_000270 [XUC68600.1]
  IGM09_002143 [XUC70445.1]
GH18+GH20
  IGM09_000101 [XUC68460.1]
GH23
  IGM09_001217 [XUC69522.1]
GH25
  IGM09_002257 [XUC70555.1]
  IGM09_001673 [XUC69977.1]
GH25+CBM50+CBM50
  IGM09_000745 [XUC69071.1]
GH31+CBM32
  IGM09_001501 [XUC69806.1]
GH32
  IGM09_001294 [XUC69599.1]
GH35
  IGM09_001484 [XUC69789.1]
  IGM09_000551 [XUC68879.1]
GH38
  IGM09_001392 [XUC69697.1]
GH63
  IGM09_000061 [XUC68420.1]
GH65
  IGM09_002454 [XUC70752.1]
  IGM09_000685 [XUC69013.1]
GH73
  IGM09_001500 [XUC69805.1]
  IGM09_000188 [XUC68547.1]
  IGM09_001971 [XUC70274.1]
  IGM09_001759 [XUC70063.1]
GH73+CBM50
  IGM09_001277 [XUC69582.1]
GH73+CBM50+CBM50+CBM50+CBM50+CBM50+CBM50
  IGM09_000539 [XUC68867.1]
GH88
  IGM09_000550 [XUC68878.1]
  IGM09_001731 [XUC70035.1]
GH92
  IGM09_001713 [XUC70017.1]
GH94
  IGM09_001014 [XUC69322.1]
GH101
  IGM09_001479 [XUC69784.1]
GH125
  IGM09_001393 [XUC69698.1]
GH126
  IGM09_000615 [XUC68943.1]
GH136
  IGM09_001725 [XUC70029.1]
GH154
  IGM09_000548 [XUC68876.1]
  IGM09_001732 [XUC70036.1]
GH170
  IGM09_001231 [XUC69536.1]
  IGM09_001829 [XUC70133.1]
  IGM09_000573 [XUC68901.1]
GT2
  IGM09_001692 [XUC69996.1]
  IGM09_002187 [XUC70485.1]
  IGM09_001690 [XUC69994.1]
  IGM09_001856 [XUC70160.1]
  IGM09_001670 [XUC69974.1]
  IGM09_000618 [XUC68946.1]
  IGM09_001680 [XUC69984.1]
  IGM09_001881 [XUC70185.1]
  IGM09_001675 [XUC69979.1]
  IGM09_001685 [XUC69989.1]
GT2+GT2
  IGM09_001880 [XUC70184.1]
  IGM09_001679 [XUC69983.1]
GT4
  IGM09_002168 [XUC70470.1]
  IGM09_002169 [XUC70471.1]
GT8
  IGM09_001490 [XUC69795.1]
  IGM09_001489 [XUC69794.1]
GT26
  IGM09_000951 [XUC69259.1]
GT28
  IGM09_000774 [XUC69099.1]
GT51
  IGM09_000420 [XUC68749.1]
  IGM09_000927 [XUC69235.1]
  IGM09_001424 [XUC69729.1]
GT119
  IGM09_001073 [XUC69381.1]
  IGM09_001072 [XUC69380.1]
  IGM09_001849 [XUC70153.1]
  IGM09_001890 [XUC70194.1]
GTnc
  IGM09_001691 [XUC69995.1]
PL8
  IGM09_000556 [XUC68884.1]
CE4
  IGM09_001532 [XUC69837.1]
CE7
  IGM09_001011 [XUC69319.1]
CE9
  IGM09_002354 [XUC70652.1]
  IGM09_001090 [XUC69397.1]
AA10
  IGM09_000271 [XUC68601.1]
CBM32+PL8
  IGM09_002337 [XUC70635.1]
CBM34+GH13
  IGM09_001123 [XUC69428.1]
CBM50
  IGM09_000333 [XUC68663.1]
  IGM09_001242 [XUC69547.1]
  IGM09_001875 [XUC70179.1]

This is Enterococcus sp. DIV0167.